Pathway: Parkinson disease - Piliocolobus tephrosceles (Ugandan red Colobus)
KEGG pathway pteh05012
Organism: Piliocolobus tephrosceles (Ugandan red Colobus) (Eukaryotes > Animals > Mammals > Primates)
The steps and any description are KEGG's general ones. This genome's genes are matched to them by orthology.
Class: Human Diseases > Neurodegenerative disease

Interactions and regulation (reference wiring, genes placed by orthology):
  Key: -> activation, -| inhibition, => induced expression, =| repressed expression, --- binding, -+- dissociation, ..> indirect effect, -/- lost interaction, ... state change.
  UBA1/UBA7 --- UBA52/111522653 [RP-S27Ae]/111534944 [RP-S27Ae]
  PRKN -/- UBE2L3 group (UBE2L3, UBE2L6, 111523794 [UBE2L3], 111554781 [UBE2L3]); the complex of PSMA6 group (PSMA6, PSMA2, PSMA4, PSMA7, PSMA8, PSMA5, PSMA1, PSMA3, PSMB6, PSMB7, PSMB3, PSMB2, PSMB5, PSMB1, PSMB4, 111520434 [PSMA6]) + PSMC2 group (PSMC2, PSMC1, PSMC4, PSMC6, PSMC5, PSMD2, PSMD1, PSMD3, PSMD9, PSMD12, PSMD11, PSMD6, PSMD7, PSMD13, PSMD4, PSMD14, PSMD8, ADRM1, SEM1, 111520792 [PSMC6], 111544887 [PSMC3], 111535567 [RPN13]); SNCA; GPR37; SEPTIN5; SNCAIP
  UBE2L3 group --- UBA52/111522653 [RP-S27Ae]/111534944 [RP-S27Ae]
  UBA52/111522653 [RP-S27Ae]/111534944 [RP-S27Ae] --- UBA52/111522653 [RP-S27Ae]/111534944 [RP-S27Ae]
  SNCA -| the complex of PSMA6 group + PSMC2 group
  SNCA -| HSPA5
  HSPA5 -| ATF6; ERN1; EIF2AK3
  ATF6 => DDIT3
  EIF2AK3 -> EIF2S1
  EIF2S1 -> ATF4/111548140 [ATF4]
  ATF4/111548140 [ATF4] => DDIT3
  ERN1 -> XBP1
  Adenosine -> ADORA2A
  ADORA2A -> GNAL/GNAS/111555638 [GNAS]
  GNAL/GNAS/111555638 [GNAS] -> ADCY5
  ADCY5 -> 3',5'-Cyclic AMP
  3',5'-Cyclic AMP -> PRKACA/PRKACB/PRKACG
  Calcium cation -> CALM3 group (CALM3, CALML6, CALM1, CALML4, CALM2, CALML3, CALML5, 111527468 [CALM], 111540495 [CALM], 111549204 [CALM], 111552555 [CALM], 111552915 [CALM], 111553144 [CALM], 111554058 [CALM])
  CALM3 group -> CAMK2G group (CAMK2G, CAMK2D, CAMK2B, CAMK2A)
  CAMK2G group -> MAPT (phosphorylation)
  PRKN -> PLCG1
  PLCG1 -> D-myo-Inositol 1,4,5-trisphosphate; Diacylglycerol
  D-myo-Inositol 1,4,5-trisphosphate -> ITPR1/ITPR2/ITPR3
  ITPR1/ITPR2/ITPR3 -> Calcium cation
  PRKN -/- MAOB/111536409 [MAO]
  SNCA -/- TH
  Dopamine -/- DRD2; DRD1
  DRD2 -/- GNAI1/GNAI2/GNAI3
  GNAI1/GNAI2/GNAI3 -/- ADCY5
  DRD1 -/- GNAL/GNAS/111555638 [GNAS]
  GNAL/GNAS/111555638 [GNAS] -/- ADCY5
  ADCY5 -/- 3',5'-Cyclic AMP
  3',5'-Cyclic AMP -/- PRKACA/PRKACB/PRKACG
  SNCA -| SLC18A1/SLC18A2
  Rotenone -| NDUFV1 group (NDUFV1, NDUFV2, NDUFV3, NDUFA1, NDUFA2, COXFA4L2, COXFA4, NDUFA5, NDUFA6, NDUFA7, NDUFA8, NDUFA9, NDUFA10, NDUFAB1, NDUFA12, NDUFA13, NDUFB1, NDUFB2, NDUFB3, NDUFB4, NDUFB5, NDUFB6, NDUFB7, NDUFB8, NDUFB9, NDUFB10, NDUFB11, NDUFS1, NDUFS2, NDUFS3, NDUFS4, NDUFS5, NDUFS6, NDUFS7, NDUFS8, NDUFC1, NDUFC2, 111534400 [NDUFV3], 111550654 [NDUFA1], 111530496 [NDUFA3], 111543027 [NDUFA4], 111549930 [NDUFA4], 111543405 [NDUFA5], 111521032 [NDUFAB1], 111528910 [NDUFAB1], 111551947 [NDUFAB1], 111534727 [NDUFA11], 111543582 [NDUFA11], 113225083 [NDUFA12], 111555537 [NDUFB1], 111554321 [NDUFB3], 111528036 [NDUFB4], 111528601 [NDUFB4], 111536590 [NDUFB4], 111536667 [NDUFB4], 111541663 [NDUFB4], 113220661 [NDUFB10], 111532158 [NDUFS2], 111533893 [NDUFS5], 113219738 [NDUFS5], 111548191 [NDUFC1], 111552131 [NDUFC1])
  Manganese -| SDHB group (SDHB, SDHC, SDHD, 111527218 [SDHA], 111552720 [SDHA], 113223448 [SDHA], 113223449 [SDHA], 111521178 [SDHC])
  1-Methyl-4-phenylpyridinium -| NDUFV1 group
  PINK1 -| NDUFV1 group
  SNCA -| NDUFV1 group
  Calcium cation -> VDAC1 group (VDAC1, SLC25A5, SLC25A31, SLC25A4, PPIF, VDAC2, VDAC3, 113219721 [SLC25A4S], 113219722 [SLC25A4S], 113220622 [SLC25A4S], 113225207 [SLC25A4S])
  VDAC1 group -> CYCS group (CYCS, 111524229 [CYC], 111525268 [CYC], 111526887 [CYC], 111528103 [CYC], 111534452 [CYC], 111539464 [CYC], 111540111 [CYC], 111541425 [CYC], 111543337 [CYC], 111543628 [CYC], 111545049 [CYC], 111551227 [CYC], 111551298 [CYC], 111551797 [CYC], 111555014 [CYC])
  CYCS group -> CASP9
  CASP9 -> CASP3/111551382 [CASP3]
  TRAP1 -| CYCS group
  PINK1 -/- HTRA2
  HTRA2 -| CYCS group
  APAF1 -> CASP9
  Maneb -| UQCRFS1 group (UQCRFS1, CYC1, UQCRC1, UQCRC2, UQCRH, UQCRB, UQCRQ, UQCR10, UQCR11)
  PINK1 -/- PRKN
  PRKN -/- MFN1/MFN2
  PARK7 -/- BCL2L1
  BCL2L1 -/- BAX
  BAX -> CYCS group
  PRKN -/- BAX
  SNCA -| KIF5A group (KIF5A, KIF5C, KIF5B, KLC3, KLC2, KLC1, KLC4)
  TUBA8 group (TUBA8, LRRC74B, TUBA1B, TUBA4A, TUBAL3, 111528325 [TUBA], 111529485 [TUBA], 111541532 [TUBA], 111542034 [TUBA], 111542035 [TUBA], 113219534 [TUBA], 113219590 [TUBA], 113223361 [TUBA]) --- TUBB4A group (TUBB4A, TUBB, TUBB6, TUBB3, TUBB1, 111530753 [TUBB], 111532042 [TUBB], 111533296 [TUBB], 111536045 [TUBB], 111548566 [TUBB], 113225258 [TUBB])
  Reactive oxygen species -| KEAP1; TXN/TXN2
  TXN/TXN2 -| the complex of DAXX/111542921 [DAXX] + MAP3K5
  the complex of DAXX/111542921 [DAXX] + MAP3K5 -> MAPK10/MAPK9/MAPK8
  KEAP1 -| NFE2L2
  NFE2L2 => TXN/TXN2
  DAXX/111542921 [DAXX] -/- PARK7; TP53
  PARK7 -/- the complex of DAXX/111542921 [DAXX] + MAP3K5; NFE2L2; TP53
  TP53 => DUSP1

Genes:
  111527218: succinate dehydrogenase [ubiquinone] flavoprotein subunit, mitochondrial-like [K00234; EC 1.3.5.1]
  111552720: succinate dehydrogenase [ubiquinone] flavoprotein subunit, mitochondrial-like [K00234; EC 1.3.5.1]
  113223448: succinate dehydrogenase [ubiquinone] flavoprotein subunit, mitochondrial-like isoform X1 [K00234; EC 1.3.5.1]
  113223449: succinate dehydrogenase [ubiquinone] flavoprotein subunit, mitochondrial-like isoform X1 [K00234; EC 1.3.5.1]
  SDHB (111547766): succinate dehydrogenase [ubiquinone] iron-sulfur subunit, mitochondrial [K00235; EC 1.3.5.1]
  111521178: succinate dehydrogenase cytochrome b560 subunit, mitochondrial isoform X1 [K00236]
  SDHC (111543913): succinate dehydrogenase cytochrome b560 subunit, mitochondrial [K00236]
  SDHD (111540134): succinate dehydrogenase [ubiquinone] cytochrome b small subunit, mitochondrial isoform X1 [K00237]
  111536409: amine oxidase [flavin-containing] A [K00274; EC 1.4.3.4]
  MAOB (111536420): amine oxidase [flavin-containing] B [K00274; EC 1.4.3.4]
  UQCRFS1 (111553897): cytochrome b-c1 complex subunit Rieske, mitochondrial [K00411; EC 7.1.1.8]
  CYC1 (111523545): cytochrome c1, heme protein, mitochondrial isoform X1 [K00413]
  UQCRC1 (111555381): cytochrome b-c1 complex subunit 1, mitochondrial [K00414]
  UQCRC2 (111551163): cytochrome b-c1 complex subunit 2, mitochondrial [K00415]
  UQCRH (111548783): cytochrome b-c1 complex subunit 6, mitochondrial isoform X1 [K00416]
  UQCRB (111520885): cytochrome b-c1 complex subunit 7 isoform X1 [K00417]
  UQCRQ (111529388): cytochrome b-c1 complex subunit 8 [K00418]
  UQCR10 (111525372): cytochrome b-c1 complex subunit 9 isoform X1 [K00419]
  UQCR11 (111520664): cytochrome b-c1 complex subunit 10 [K00420]
  TH (111520620): tyrosine 3-monooxygenase isoform X1 [K00501; EC 1.14.16.2]
  PLCG1 (111553217): 1-phosphatidylinositol 4,5-bisphosphate phosphodiesterase gamma-1 isoform X1 [K01116; EC 3.1.4.11]
  APAF1 (111520510): apoptotic protease-activating factor 1 isoform X1 [K02084]
  ATP5PB (111556045): ATP synthase F(0) complex subunit B1, mitochondrial [K02127]
  111520690: ATP synthase F(0) complex subunit C1, mitochondrial-like [K02128]
  ATP5MC1 (111537284): ATP synthase F(0) complex subunit C1, mitochondrial [K02128]
  ATP5MC2 (111541923): LOW QUALITY PROTEIN: ATP synthase F(0) complex subunit C2, mitochondrial [K02128]
  ATP5MC3 (111542754): ATP synthase F(0) complex subunit C3, mitochondrial [K02128]
  116418593: ATP synthase F(0) complex subunit C1, mitochondrial-like [K02128]
  ATP5PF (111524700): ATP synthase-coupling factor 6, mitochondrial [K02131]
  ATP5F1A (111539691): ATP synthase subunit alpha, mitochondrial [K02132]
  ATP5F1B (111541836): ATP synthase subunit beta, mitochondrial [K02133; EC 7.1.2.2]
  ATP5F1D (111526793): ATP synthase subunit delta, mitochondrial [K02134]
  ATP5F1E (111555678): ATP synthase subunit epsilon, mitochondrial [K02135]
  ATP5F1C (111554848): ATP synthase subunit gamma, mitochondrial [K02136]
  ATP5PO (111525460): ATP synthase subunit O, mitochondrial [K02137]
  ATP5PD (111542440): ATP synthase subunit d, mitochondrial [K02138]
  BAX (111520083): apoptosis regulator BAX isoform X1 [K02159]
  CALM3 (111520111): calmodulin-3 isoform X2 [K02183]
  111527468: calmodulin-like [K02183]
  CALML6 (111533474): calmodulin-like protein 6 [K02183]
  CALM1 (111538211): calmodulin-1 [K02183]
  111540495: calmodulin [K02183]
  CALML4 (111548339): LOW QUALITY PROTEIN: calmodulin-like protein 4 [K02183]
  111549204: calmodulin-alpha-like [K02183]
  CALM2 (111550424): calmodulin-2 [K02183]
  111552555: calmodulin-like [K02183]
  111552915: calmodulin-like [K02183]
  111553144: calmodulin-alpha-like [K02183]
  111554058: calmodulin-like [K02183]
  CALML3 (111554863): calmodulin-like protein 3 [K02183]
  CALML5 (111554874): calmodulin-like protein 5 [K02183]
  CASP3 (111548479): caspase-3 isoform X1 [K02187; EC 3.4.22.56]
  111551382: caspase-3-like isoform X1 [K02187; EC 3.4.22.56]
  COX4I2 (111548228): cytochrome c oxidase subunit 4 isoform 2, mitochondrial [K02263]
  COX4I1 (111553886): cytochrome c oxidase subunit 4 isoform 1, mitochondrial isoform X1 [K02263]
  COX5A (111529701): cytochrome c oxidase subunit 5A, mitochondrial [K02264]
  111528600: cytochrome c oxidase subunit 5B, mitochondrial [K02265]
  COX5B (111542216): cytochrome c oxidase subunit 5B, mitochondrial [K02265]
  COX6A2 (111525634): cytochrome c oxidase subunit 6A2, mitochondrial isoform X2 [K02266]
  COX6A1 (111537657): cytochrome c oxidase subunit 6A1, mitochondrial [K02266]
  COX6B2 (111521110): cytochrome c oxidase subunit 6B2 isoform X1 [K02267]
  111527024: cytochrome c oxidase subunit 6B1 [K02267]
  COX6B1 (111529926): cytochrome c oxidase subunit 6B1 [K02267]
  111520904: cytochrome c oxidase subunit 6C [K02268]
  111524216: cytochrome c oxidase subunit 6C-like [K02268]
  111525843: cytochrome c oxidase subunit 6C-like [K02268]
  111534970: LOW QUALITY PROTEIN: cytochrome c oxidase subunit 6C-like [K02268]
  111554066: cytochrome c oxidase subunit 6C [K02268]
  111554207: cytochrome c oxidase subunit 6C-like [K02268]
  113219478: cytochrome c oxidase subunit 6C-like [K02268]
  113222372: cytochrome c oxidase subunit 6C-like [K02268]
  COX7A2L (111524186): cytochrome c oxidase subunit 7A-related protein, mitochondrial [K02270]
  COX7A2 (111547456): cytochrome c oxidase subunit 7A2, mitochondrial isoform X1 [K02270]
  116418525: cytochrome c oxidase subunit 7A2, mitochondrial-like [K02270]
  COX7B (111536059): cytochrome c oxidase subunit 7B, mitochondrial [K02271]
  111548777: cytochrome c oxidase subunit 7B, mitochondrial-like [K02271]
  COX7B2 (111550927): cytochrome c oxidase subunit 7B2, mitochondrial [K02271]
  111531689: cytochrome c oxidase subunit 7C, mitochondrial-like [K02272]
  111533949: cytochrome c oxidase subunit 7C, mitochondrial-like [K02272]
  111539600: cytochrome c oxidase subunit 7C, mitochondrial-like [K02272]
  111541635: cytochrome c oxidase subunit 7C, mitochondrial-like [K02272]
  111542387: cytochrome c oxidase subunit 7C, mitochondrial-like [K02272]
  COX7C (111544463): cytochrome c oxidase subunit 7C, mitochondrial [K02272]
  111547726: cytochrome c oxidase subunit 7C, mitochondrial-like [K02272]
  111554227: cytochrome c oxidase subunit 7C, mitochondrial-like [K02272]
  111554579: cytochrome c oxidase subunit 7C, mitochondrial-like [K02272]
  COX8A (111522480): cytochrome c oxidase subunit 8A, mitochondrial [K02273]
  COX8C (111538250): cytochrome c oxidase subunit 8C, mitochondrial [K02273]
  111542921: death domain-associated protein 6 isoform X1 [K02308]
  DAXX (116418805): death domain-associated protein 6 isoform X1 [K02308]
  PSMA1 (111555087): proteasome subunit alpha type-1 isoform X1 [K02725; EC 3.4.25.1]
  PSMA2 (111552257): proteasome subunit alpha type-2 [K02726; EC 3.4.25.1]
  PSMA3 (111555374): proteasome subunit alpha type-3 [K02727; EC 3.4.25.1]
  PSMA4 (111528843): proteasome subunit alpha type-4 [K02728; EC 3.4.25.1]
  PSMA5 (111556019): proteasome subunit alpha type-5 isoform X1 [K02729; EC 3.4.25.1]
  111520434: proteasome subunit alpha type-6 [K02730; EC 3.4.25.1]
  PSMA6 (111524462): proteasome subunit alpha type-6 [K02730; EC 3.4.25.1]
  PSMA7 (111520532): proteasome subunit alpha type-7 [K02731; EC 3.4.25.1]
  PSMA8 (111539619): proteasome subunit alpha-type 8 isoform X1 [K02731; EC 3.4.25.1]
  PSMB1 (111530909): proteasome subunit beta type-1 [K02732; EC 3.4.25.1]
  PSMB2 (111555851): proteasome subunit beta type-2 [K02734; EC 3.4.25.1]
  PSMB3 (111537492): proteasome subunit beta type-3 [K02735; EC 3.4.25.1]
  PSMB4 (111543652): proteasome subunit beta type-4 [K02736; EC 3.4.25.1]
  PSMB5 (111554779): proteasome subunit beta type-5 isoform X1 [K02737; EC 3.4.25.1]
  PSMB6 (111521313): proteasome subunit beta type-6 isoform X1 [K02738; EC 3.4.25.1]
  PSMB7 (111545945): proteasome subunit beta type-7 [K02739; EC 3.4.25.1]
  UBA52 (111554206): ubiquitin-60S ribosomal protein L40 [K02927]
  111522653: ubiquitin-40S ribosomal protein S27a-like [K02977]
  111534944: ubiquitin-40S ribosomal protein S27a [K02977]
  PSMD2 (111523157): 26S proteasome non-ATPase regulatory subunit 2 [K03028]
  PSMD4 (111543645): 26S proteasome non-ATPase regulatory subunit 4 isoform X1 [K03029]
  PSMD14 (111546075): 26S proteasome non-ATPase regulatory subunit 14 [K03030]
  PSMD8 (111554023): 26S proteasome non-ATPase regulatory subunit 8 [K03031]
  PSMD1 (111527536): 26S proteasome non-ATPase regulatory subunit 1 isoform X1 [K03032]
  PSMD3 (111537460): 26S proteasome non-ATPase regulatory subunit 3 [K03033]
  PSMD12 (111542501): 26S proteasome non-ATPase regulatory subunit 12 [K03035]
  PSMD11 (111520260): 26S proteasome non-ATPase regulatory subunit 11 [K03036]
  PSMD6 (111533818): 26S proteasome non-ATPase regulatory subunit 6 isoform X1 [K03037]
  PSMD7 (111541415): 26S proteasome non-ATPase regulatory subunit 7 [K03038]
  PSMD13 (111520567): 26S proteasome non-ATPase regulatory subunit 13 isoform X1 [K03039]
  PSMC2 (111526707): 26S proteasome regulatory subunit 7 [K03061]
  PSMC1 (111538209): 26S proteasome regulatory subunit 4 isoform X1 [K03062]
  PSMC4 (111554053): 26S proteasome regulatory subunit 6B [K03063]
  111520792: 26S proteasome regulatory subunit T4 [K03064]
  PSMC6 (111549444): 26S proteasome regulatory subunit 10B isoform X1 [K03064]
  111544887: 26S proteasome regulatory subunit T5 [K03065]
  PSMC5 (111527608): 26S proteasome regulatory subunit 8 isoform X1 [K03066]
  UBA1 (111536381): ubiquitin-like modifier-activating enzyme 1 isoform X1 [K03178; EC 6.2.1.45]
  EIF2S1 (111519917): eukaryotic translation initiation factor 2 subunit 1 [K03237]
  TXN (111535862): thioredoxin [K03671]
  TXN2 (111549055): thioredoxin [K03671]
  NDUFS1 (111547586): NADH-ubiquinone oxidoreductase 75 kDa subunit, mitochondrial isoform X2 [K03934; EC 7.1.1.2]
  111532158: NADH dehydrogenase [ubiquinone] iron-sulfur protein 2, mitochondrial-like [K03935; EC 7.1.1.2]
  NDUFS2 (111543906): NADH dehydrogenase [ubiquinone] iron-sulfur protein 2, mitochondrial isoform X1 [K03935; EC 7.1.1.2]
  NDUFS3 (111544881): NADH dehydrogenase [ubiquinone] iron-sulfur protein 3, mitochondrial [K03936; EC 7.1.1.2]
  NDUFS4 (111541649): NADH dehydrogenase [ubiquinone] iron-sulfur protein 4, mitochondrial isoform X1 [K03937]
  NDUFS5 (111529589): NADH dehydrogenase [ubiquinone] iron-sulfur protein 5 [K03938]
  111533893: NADH dehydrogenase [ubiquinone] iron-sulfur protein 5-like [K03938]
  113219738: NADH dehydrogenase [ubiquinone] iron-sulfur protein 5-like [K03938]
  NDUFS6 (111546746): NADH dehydrogenase [ubiquinone] iron-sulfur protein 6, mitochondrial [K03939]
  NDUFS7 (111526808): NADH dehydrogenase [ubiquinone] iron-sulfur protein 7, mitochondrial isoform X1 [K03940; EC 7.1.1.2]
  NDUFS8 (111522454): NADH dehydrogenase [ubiquinone] iron-sulfur protein 8, mitochondrial isoform X1 [K03941; EC 7.1.1.2]
  NDUFV1 (111522229): NADH dehydrogenase [ubiquinone] flavoprotein 1, mitochondrial [K03942; EC 7.1.1.2]
  NDUFV2 (111553523): NADH dehydrogenase [ubiquinone] flavoprotein 2, mitochondrial isoform X4 [K03943; EC 7.1.1.2]
  NDUFV3 (111527268): NADH dehydrogenase [ubiquinone] flavoprotein 3, mitochondrial [K03944]
  111534400: uncharacterized protein LOC111534400 [K03944]
  111550654: NADH dehydrogenase [ubiquinone] 1 alpha subcomplex subunit 1 [K03945]
  NDUFA1 (113222333): NADH dehydrogenase [ubiquinone] 1 alpha subcomplex subunit 1 [K03945]
  NDUFA2 (111528048): NADH dehydrogenase [ubiquinone] 1 alpha subcomplex subunit 2 [K03946]
  111530496: NADH dehydrogenase [ubiquinone] 1 alpha subcomplex subunit 3 [K03947]
  COXFA4L2 (111541817): NADH dehydrogenase [ubiquinone] 1 alpha subcomplex subunit 4-like 2 [K03948]
  111543027: cytochrome c oxidase subunit NDUFA4 [K03948]
  111549930: cytochrome c oxidase subunit NDUFA4 [K03948]
  COXFA4 (111551073): cytochrome c oxidase subunit NDUFA4 [K03948]
  111543405: NADH dehydrogenase [ubiquinone] 1 alpha subcomplex subunit 5-like [K03949]
  NDUFA5 (111550191): NADH dehydrogenase [ubiquinone] 1 alpha subcomplex subunit 5 [K03949]
  NDUFA6 (111548932): NADH dehydrogenase [ubiquinone] 1 alpha subcomplex subunit 6 [K03950]
  NDUFA7 (111530270): NADH dehydrogenase [ubiquinone] 1 alpha subcomplex subunit 7 [K03951]
  NDUFA8 (111531360): NADH dehydrogenase [ubiquinone] 1 alpha subcomplex subunit 8 [K03952]
  NDUFA9 (111555913): NADH dehydrogenase [ubiquinone] 1 alpha subcomplex subunit 9, mitochondrial [K03953]
  NDUFA10 (111553739): NADH dehydrogenase [ubiquinone] 1 alpha subcomplex subunit 10, mitochondrial isoform X1 [K03954]
  111521032: acyl carrier protein, mitochondrial [K03955]
  NDUFAB1 (111524218): acyl carrier protein, mitochondrial [K03955]
  111528910: acyl carrier protein, mitochondrial-like [K03955]
  111551947: acyl carrier protein, mitochondrial-like [K03955]
  111534727: NADH dehydrogenase [ubiquinone] 1 alpha subcomplex subunit 11-like [K03956]
  111543582: LOW QUALITY PROTEIN: NADH dehydrogenase [ubiquinone] 1 alpha subcomplex subunit 11-like [K03956]
  NDUFB1 (111538232): NADH dehydrogenase [ubiquinone] 1 beta subcomplex subunit 1 [K03957]
  111555537: NADH dehydrogenase [ubiquinone] 1 beta subcomplex subunit 1 [K03957]
  NDUFB2 (111521523): NADH dehydrogenase [ubiquinone] 1 beta subcomplex subunit 2, mitochondrial [K03958]
  NDUFB3 (111547056): NADH dehydrogenase [ubiquinone] 1 beta subcomplex subunit 3 [K03959]
  111554321: NADH dehydrogenase [ubiquinone] 1 beta subcomplex subunit 3-like [K03959]
  111528036: NADH dehydrogenase [ubiquinone] 1 beta subcomplex subunit 4-like [K03960]
  111528601: NADH dehydrogenase [ubiquinone] 1 beta subcomplex subunit 4-like [K03960]
  111536590: NADH dehydrogenase [ubiquinone] 1 beta subcomplex subunit 4 [K03960]
  111536667: NADH dehydrogenase [ubiquinone] 1 beta subcomplex subunit 4-like [K03960]
  111541663: NADH dehydrogenase [ubiquinone] 1 beta subcomplex subunit 4-like [K03960]
  NDUFB4 (111543970): NADH dehydrogenase [ubiquinone] 1 beta subcomplex subunit 4 [K03960]
  NDUFB5 (111521398): NADH dehydrogenase [ubiquinone] 1 beta subcomplex subunit 5, mitochondrial isoform X1 [K03961]
  NDUFB6 (111537237): NADH dehydrogenase [ubiquinone] 1 beta subcomplex subunit 6 isoform X1 [K03962]
  NDUFB7 (111554324): NADH dehydrogenase [ubiquinone] 1 beta subcomplex subunit 7 [K03963]
  NDUFB8 (111538809): NADH dehydrogenase [ubiquinone] 1 beta subcomplex subunit 8, mitochondrial [K03964]
  NDUFB9 (111550747): NADH dehydrogenase [ubiquinone] 1 beta subcomplex subunit 9 [K03965]
  NDUFB10 (111524062): NADH dehydrogenase [ubiquinone] 1 beta subcomplex subunit 10 [K03966]
  113220661: NADH dehydrogenase [ubiquinone] 1 beta subcomplex subunit 10-like [K03966]
  111548191: NADH dehydrogenase [ubiquinone] 1 subunit C1, mitochondrial-like [K03967]
  NDUFC1 (111551949): NADH dehydrogenase [ubiquinone] 1 subunit C1, mitochondrial [K03967]
  111552131: NADH dehydrogenase [ubiquinone] 1 subunit C1, mitochondrial-like [K03967]
  NDUFC2 (111540800): NADH dehydrogenase [ubiquinone] 1 subunit C2 [K03968]
  DRD1 (111521576): D(1A) dopamine receptor [K04144]
  DRD2 (111539997): dopamine receptor D2 [K04145]
  GPR37 (111550196): prosaposin receptor [K04243]
  ADORA2A (111530551): adenosine receptor A2a [K04266]
  PRKACA (111523821): LOW QUALITY PROTEIN: cAMP-dependent protein kinase catalytic subunit alpha [K04345; EC 2.7.11.11]
  PRKACB (111540404): cAMP-dependent protein kinase catalytic subunit beta isoform X1 [K04345; EC 2.7.11.11]
  PRKACG (111543418): cAMP-dependent protein kinase catalytic subunit gamma isoform X1 [K04345; EC 2.7.11.11]
  111548140: cyclic AMP-dependent transcription factor ATF-4 [K04374]
  ATF4 (111548991): cyclic AMP-dependent transcription factor ATF-4 [K04374]
  MAPT (111529278): microtubule-associated protein tau isoform X1 [K04380]
  CASP9 (111527287): caspase-9 isoform X1 [K04399; EC 3.4.22.62]
  MAP3K5 (111525521): mitogen-activated protein kinase kinase kinase 5 isoform X1 [K04426; EC 2.7.11.25]
  MAPK10 (111530867): mitogen-activated protein kinase 10 isoform X1 [K04440; EC 2.7.11.24]
  MAPK9 (111535725): mitogen-activated protein kinase 9 isoform X1 [K04440; EC 2.7.11.24]
  MAPK8 (111554538): mitogen-activated protein kinase 8 isoform X1 [K04440; EC 2.7.11.24]
  TP53 (111527100): cellular tumor antigen p53 isoform X1 [K04451]
  DDIT3 (111541810): DNA damage-inducible transcript 3 protein isoform X1 [K04452]
  CAMK2G (111537843): calcium/calmodulin-dependent protein kinase type II subunit gamma isoform X1 [K04515; EC 2.7.11.17]
  CAMK2D (111547908): calcium/calmodulin-dependent protein kinase type II subunit delta isoform X1 [K04515; EC 2.7.11.17]
  CAMK2B (111552236): calcium/calmodulin-dependent protein kinase type II subunit beta isoform X1 [K04515; EC 2.7.11.17]
  CAMK2A (111552636): calcium/calmodulin-dependent protein kinase type II subunit alpha isoform X1 [K04515; EC 2.7.11.17]
  SNCA (111528662): alpha-synuclein [K04528]
  111523794: ubiquitin-conjugating enzyme E2 L3 [K04552; EC 2.3.2.23]
  UBE2L3 (111530653): LOW QUALITY PROTEIN: ubiquitin-conjugating enzyme E2 L3 [K04552; EC 2.3.2.23]
  111554781: ubiquitin-conjugating enzyme E2 L3-like [K04552; EC 2.3.2.23]
  UBE2L6 (111544865): ubiquitin/ISG15-conjugating enzyme E2 L6 isoform X1 [K04553; EC 2.3.2.23]
  UBE2J2 (111526852): ubiquitin-conjugating enzyme E2 J2 isoform X1 [K04554; EC 2.3.2.23]
  111527369: ubiquitin-conjugating enzyme E2 J2 [K04554; EC 2.3.2.23]
  UBE2G2 (111526916): ubiquitin-conjugating enzyme E2 G2 isoform X1 [K04555; EC 2.3.2.23]
  PRKN (111550282): E3 ubiquitin-protein ligase parkin isoform X1 [K04556; EC 2.3.2.31]
  SEPTIN5 (111526718): septin 5 [K04557]
  SNCAIP (111530161): synphilin-1 [K04558]
  SOD1 (111525058): superoxide dismutase [Cu-Zn] [K04565; EC 1.15.1.1]
  BCL2L1 (111548123): bcl-2-like protein 1 isoform X1 [K04570]
  GNAI1 (111552452): guanine nucleotide-binding protein G(i) subunit alpha-1 [K04630]
  GNAI2 (111555442): guanine nucleotide-binding protein G(i) subunit alpha-2 [K04630]
  GNAI3 (111556065): guanine nucleotide-binding protein G(i) subunit alpha [K04630]
  GNAS (111555637): guanine nucleotide-binding protein G(s) subunit alpha isoform X6 [K04632]
  111555638: neuroendocrine secretory protein 55 [K04632]
  GNAL (111553605): guanine nucleotide-binding protein G(olf) subunit alpha isoform X2 [K04633]
  ITPR1 (111546970): inositol 1,4,5-trisphosphate receptor type 1 isoform X1 [K04958]
  ITPR2 (111540617): inositol 1,4,5-trisphosphate receptor type 2 isoform X1 [K04959]
  ITPR3 (111543148): inositol 1,4,5-trisphosphate receptor type 3 [K04960]
  RYR3 (111554624): ryanodine receptor 3 [K04963]
  SLC6A3 (111528338): sodium-dependent dopamine transporter [K05036]
  UCHL1 (111550901): ubiquitin carboxyl-terminal hydrolase isozyme L1 [K05611; EC 3.4.19.12]
  NFE2L2 (111542762): nuclear factor erythroid 2-related factor 2 isoform X1 [K05638]
  PARK7 (111544628): protein/nucleic acid deglycase DJ-1 [K05687; EC 3.5.1.124]
  PINK1 (111547732): serine/threonine-protein kinase PINK1, mitochondrial [K05688; EC 2.7.11.1]
  VDAC1 (111529272): voltage-dependent anion-selective channel protein 1 [K05862]
  SLC25A5 (111531447): ADP/ATP translocase 2 [K05863]
  SLC25A31 (111546286): ADP/ATP translocase 4 isoform X1 [K05863]
  SLC25A4 (111548487): ADP/ATP translocase 1 [K05863]
  113219721: solute carrier family 25 (mitochondrial adenine nucleotide translocator), member 4/5/6/31 [K05863]
  113219722: solute carrier family 25 (mitochondrial adenine nucleotide translocator), member 4/5/6/31 [K05863]
  113220622: solute carrier family 25 (mitochondrial adenine nucleotide translocator), member 4/5/6/31 [K05863]
  113225207: solute carrier family 25 (mitochondrial adenine nucleotide translocator), member 4/5/6/31 [K05863]
  MFN2 (111526293): mitofusin 2 [K06030; EC 3.6.5.-]
  ADRM1 (111520460): proteasomal ubiquitin receptor ADRM1 [K06691]
  111535567: 26S proteasome regulatory subunit N13 [K06691]
  PSMD9 (111538059): 26S proteasome non-ATPase regulatory subunit 9 isoform X1 [K06693]
  111528325: tubulin alpha-3 chain-like [K07374]
  111529485: tubulin alpha-1A chain [K07374]
  TUBA8 (111530477): tubulin alpha-8 chain isoform X1 [K07374]
  LRRC74B (111530655): LOW QUALITY PROTEIN: leucine-rich repeat-containing protein 74B [K07374]
  111541532: tubulin alpha-3 chain [K07374]
  111542034: tubulin alpha-1A chain [K07374]
  111542035: tubulin alpha-1C chain [K07374]
  TUBA1B (111542037): tubulin alpha-1B chain [K07374]
  TUBA4A (111548887): tubulin alpha-4A chain [K07374]
  TUBAL3 (111554861): tubulin alpha chain-like 3 isoform X1 [K07374]
  113219534: tubulin alpha-3 chain [K07374]
  113219590: tubulin alpha-3 chain [K07374]
  113223361: tubulin alpha-3 chain [K07374]
  TUBB4A (111522660): tubulin beta-4A chain [K07375]
  TUBB (111527851): tubulin beta chain [K07375]
  111530753: tubulin beta-8 chain-like isoform X1 [K07375]
  111532042: tubulin beta-4B chain [K07375]
  111533296: tubulin beta-8 chain [K07375]
  111536045: tubulin beta-4A chain-like [K07375]
  111548566: tubulin beta-2B chain [K07375]
  TUBB6 (111553553): tubulin beta-6 chain isoform X1 [K07375]
  TUBB3 (111553873): tubulin beta-3 chain isoform X1 [K07375]
  TUBB1 (111555679): tubulin beta-1 chain [K07375]
  113225258: tubulin beta-2A chain [K07375]
  ADCY5 (111544335): adenylate cyclase type 5 [K08045; EC 4.6.1.1]
  SLC18A1 (111545765): chromaffin granule amine transporter isoform X1 [K08155]
  SLC18A2 (111550703): synaptic vesicular amine transporter [K08155]
  HTRA2 (111523451): serine protease HTRA2, mitochondrial isoform X1 [K08669; EC 3.4.21.108]
  111524229: cytochrome c [K08738]
  111525268: cytochrome c [K08738]
  111526887: cytochrome c [K08738]
  111528103: cytochrome c [K08738]
  111534452: cytochrome c [K08738]
  111539464: cytochrome c [K08738]
  111540111: cytochrome c [K08738]
  111541425: cytochrome c [K08738]
  111543337: cytochrome c [K08738]
  111543628: cytochrome c [K08738]
  111545049: cytochrome c [K08738]
  111551227: cytochrome c [K08738]
  111551298: cytochrome c [K08738]
  111551797: cytochrome c [K08738]
  CYCS (111551867): cytochrome c [K08738]
  111555014: cytochrome c [K08738]
  LRRK2 (111520206): leucine-rich repeat serine/threonine-protein kinase 2 [K08844; EC 2.7.11.1]
  ERN1 (111542532): serine/threonine-protein kinase/endoribonuclease IRE1 isoform X1 [K08852; EC 2.7.11.1, 3.1.26.-]
  EIF2AK3 (111528197): eukaryotic translation initiation factor 2-alpha kinase 3 isoform X1 [K08860; EC 2.7.11.1]
  XBP1 (111525377): LOW QUALITY PROTEIN: X-box-binding protein 1 [K09027]
  ATF6 (111525029): cyclic AMP-dependent transcription factor ATF-6 alpha [K09054]
  TRAP1 (111551659): TNF receptor-associated protein 1 [K09488]
  HSPA5 (111545930): endoplasmic reticulum chaperone BiP [K09490; EC 5.6.1.10]
  PPIF (111537803): peptidyl-prolyl cis-trans isomerase F, mitochondrial [K09565; EC 5.2.1.8]
  KIF5A (111541800): kinesin heavy chain [K10396; EC 5.6.1.3]
  KIF5C (111546128): kinesin heavy chain [K10396; EC 5.6.1.3]
  KIF5B (111546687): kinesin-1 heavy chain [K10396; EC 5.6.1.3]
  KLC3 (111520077): kinesin light chain 3 isoform X1 [K10407]
  KLC2 (111522459): kinesin light chain 2 [K10407]
  KLC1 (111538326): kinesin light chain 1 isoform X1 [K10407]
  KLC4 (111543063): kinesin light chain 4 [K10407]
  KEAP1 (111527757): kelch-like ECH-associated protein 1 [K10456]
  UBE2G1 (111521243): ubiquitin-conjugating enzyme E2 G1 [K10575; EC 2.3.2.23]
  UBE2J1 (111538078): ubiquitin-conjugating enzyme E2 J1 isoform X1 [K10578; EC 2.3.2.23]
  UBA7 (111555440): ubiquitin-like modifier-activating enzyme 7 isoform X1 [K10698; EC 6.2.1.45]
  SEM1 (111551074): 26S proteasome complex subunit SEM1 isoform X2 [K10881]
  NDUFB11 (111536395): NADH dehydrogenase [ubiquinone] 1 beta subcomplex subunit 11, mitochondrial [K11351]
  NDUFA12 (111553196): NADH dehydrogenase [ubiquinone] 1 alpha subcomplex subunit 12 isoform X1 [K11352]
  113225083: NADH dehydrogenase [ubiquinone] 1 alpha subcomplex subunit 12 [K11352]
  NDUFA13 (111554285): NADH dehydrogenase [ubiquinone] 1 alpha subcomplex subunit 13 [K11353]
  111534468: solute carrier family 39 (zinc transporter), member 1/2/3 [K14709]
  111534629: solute carrier family 39 (zinc transporter), member 1/2/3 [K14709]
  SLC39A1 (111543706): solute carrier family 39 (zinc transporter), member 1/2/3 [K14709]
  SLC39A2 (111554755): solute carrier family 39 (zinc transporter), member 1/2/3 [K14709]
  SLC39A4 (111523550): solute carrier family 39 (zinc transporter), member 4 [K14710]
  SLC39A5 (111541744): solute carrier family 39 (zinc transporter), member 5 [K14711]
  SLC39A6 (111539715): solute carrier family 39 (zinc transporter), member 6 [K14712]
  SLC39A7 (111542909): solute carrier family 39 (zinc transporter), member 7 [K14713]
  SLC39A8 (111547970): solute carrier family 39 (zinc transporter), member 8 [K14714]
  SLC39A9 (111520169): solute carrier family 39 (zinc transporter), member 9 [K14715]
  SLC39A10 (111546468): solute carrier family 39 (zinc transporter), member 10 [K14716]
  SLC39A11 (111542471): solute carrier family 39 (zinc transporter), member 11 [K14717]
  SLC39A13 (111544888): solute carrier family 39 (zinc transporter), member 13 [K14719]
  SLC39A14 (111545682): solute carrier family 39 (zinc transporter), member 14 [K14720]
  VDAC2 (111537825): voltage-dependent anion-selective channel protein 2 isoform X1 [K15040]
  VDAC3 (111544092): voltage-dependent anion-selective channel protein 3 isoform X1 [K15041]
  MCU (111537868): calcium uniporter protein, mitochondrial [K20858]
  DUSP1 (111547221): dual specificity protein phosphatase 1 [K21278; EC 3.1.3.16, 3.1.3.48]
  MFN1 (111521407): mitofusin 1 [K21356; EC 3.6.5.-]
  SLC11A2 (111542001): natural resistance-associated macrophage protein 2 [K21398]
